Protein homeostasis > ubiquitin-proteasome system > N-degron pathways > Ac/N-degron pathway > Doa10 E3 ubiquitin ligase complex
Chenopodium quinoa, MapMan bin assignment (PLAZA 5.0)

Identifier: 19.2.1.1.1
Parent bin: Protein homeostasis > ubiquitin-proteasome system > N-degron pathways > Ac/N-degron pathway
Child terms with annotated genes: Protein homeostasis > ubiquitin-proteasome system > N-degron pathways > Ac/N-degron pathway > Doa10 E3 ubiquitin ligase complex > E3 ubiquitin ligase component Doa10 (2); Protein homeostasis > ubiquitin-proteasome system > N-degron pathways > Ac/N-degron pathway > Doa10 E3 ubiquitin ligase complex > E2 ubiquitin-conjugating component Ubc32 (2); Protein homeostasis > ubiquitin-proteasome system > N-degron pathways > Ac/N-degron pathway > Doa10 E3 ubiquitin ligase complex > E2 ubiquitin-conjugating component Ubc33/34 (4)

Protein homeostasis > ubiquitin-proteasome system > N-degron pathways > Ac/N-degron pathway > Doa10 E3 ubiquitin ligase complex > E3 ubiquitin ligase component Doa10 (2):
- AUR62010254
- LOC110682437 (probable E3 ubiquitin ligase SUD1)

Protein homeostasis > ubiquitin-proteasome system > N-degron pathways > Ac/N-degron pathway > Doa10 E3 ubiquitin ligase complex > E2 ubiquitin-conjugating component Ubc32 (2):
AUR62016122, LOC110738046

Protein homeostasis > ubiquitin-proteasome system > N-degron pathways > Ac/N-degron pathway > Doa10 E3 ubiquitin ligase complex > E2 ubiquitin-conjugating component Ubc33/34 (4):
- AUR62043999
- LOC110685296 (ubiquitin-conjugating enzyme E2 34-like)
- LOC110688018 (ubiquitin-conjugating enzyme E2 34-like)
- LOC110726700 (ubiquitin-conjugating enzyme E2 34-like)
